Pathway: Pantothenate and CoA biosynthesis - Agrobacterium arsenijevicii
KEGG pathway aars00770
Organism: Agrobacterium arsenijevicii (Prokaryotes > Bacteria > Alphaproteobacteria > Agrobacterium)
The steps and any description are KEGG's general ones. This genome's genes are matched to them by orthology.
Only part of this genome's gene assignments is listed here.
Class: Metabolism > Metabolism of cofactors and vitamins

[Reactions]
  Pantetheine 4'-phosphate <=> Dephospho-CoA. ATP + Pantetheine 4'-phosphate <=> Diphosphate + Dephospho-CoA (R03035, EC 2.7.7.3). Catalysed by pantetheine-phosphate adenylyltransferase: coaD (AB1J11_006895).
  (R)-Pantoate + beta-Alanine => Pantothenate. ATP + (R)-Pantoate + beta-Alanine <=> AMP + Diphosphate + Pantothenate (R02473, EC 6.3.2.1). Catalysed by pantoate--beta-alanine ligase: panC (AB1J11_016110).
  Pantothenate => D-4'-Phosphopantothenate. ATP + Pantothenate <=> ADP + D-4'-Phosphopantothenate (R03018, EC 2.7.1.33). Catalysed by type I pantothenate kinase: coaA (AB1J11_012765).
  Pantetheine 4'-phosphate <=> Dephospho-CoA. Dephospho-CoA + H2O <=> Pantetheine 4'-phosphate + AMP (R03036, EC 3.6.1.9). Catalysed by nucleoside triphosphate diphosphatase: mazG (AB1J11_005195).
  Pyruvate => (S)-2-Acetolactate. (S)-2-Acetolactate + CO2 <=> 2 Pyruvate (R00226, EC 2.2.1.6). Catalysed by acetolactate synthase I/II/III large subunit: AB1J11_008515; acetolactate synthase I/III small subunit: ilvN (AB1J11_008510).
  Pantetheine => Pantetheine 4'-phosphate. ATP + Pantetheine <=> ADP + Pantetheine 4'-phosphate (R02971, EC 2.7.1.33). Catalysed by type I pantothenate kinase: coaA.
  N-((R)-Pantothenoyl)-L-cysteine => (R)-4'-Phosphopantothenoyl-L-cysteine. ATP + N-((R)-Pantothenoyl)-L-cysteine <=> ADP + (R)-4'-Phosphopantothenoyl-L-cysteine (R04391, EC 2.7.1.33). Catalysed by type I pantothenate kinase: coaA.
